Organism: Inhella inkyongensis IMCC1713, genome GCF_005952805.1 (Betaproteobacteria); 22 of 26 orthologous groups of one pathway present.

- AlaS, Alanyl-tRNA synthetase (COG0013; EC 6.1.1.7): FF090_RS07055 (WP_138856058.1, 875 aa)
  tRNA(Ala) + L-alanine + ATP = L-alanyl-tRNA(Ala) + AMP + diphosphate
- ArgS, Arginyl-tRNA synthetase (COG0018; EC 6.1.1.19): FF090_RS17640 (WP_138857980.1, 564 aa)
  tRNA(Arg) + L-arginine + ATP = L-arginyl-tRNA(Arg) + AMP + diphosphate
- AspS, Aspartyl-tRNA synthetase (COG0173; EC 6.1.1.12): FF090_RS06625 (WP_138855981.1, 596 aa)
  tRNA(Asp) + L-aspartate + ATP = L-aspartyl-tRNA(Asp) + AMP + diphosphate
- CysS, Cysteinyl-tRNA synthetase (COG0215; EC 6.1.1.16): FF090_RS12840 (WP_138857097.1, 459 aa)
  tRNA(Cys) + L-cysteine + ATP = L-cysteinyl-tRNA(Cys) + AMP + diphosphate
- GatA, Asp-tRNAAsn/Glu-tRNAGln amidotransferase A subunit or related amidase (COG0154; EC 6.3.5.7): FF090_RS15545 (WP_138857589.1, 498 aa), FF090_RS18480 (WP_138858140.1, 494 aa)
  L-glutamyl-tRNA(Gln) + L-glutamine + ATP + H2O = L-glutaminyl-tRNA(Gln) + L-glutamate + ADP + phosphate + H(+)
- GatB, Asp-tRNAAsn/Glu-tRNAGln amidotransferase B subunit (COG0064): FF090_RS18485 (WP_138858141.1, 496 aa)
- GatC, Asp-tRNAAsn/Glu-tRNAGln amidotransferase C subunit (COG0721): FF090_RS18475 (WP_138858139.1, 99 aa)
- GlyS, Glycyl-tRNA synthetase beta subunit (COG0751; EC 6.1.1.14): FF090_RS16360 (WP_138857740.1, 713 aa)
  tRNA(Gly) + glycine + ATP = glycyl-tRNA(Gly) + AMP + diphosphate
- GlyQ, Glycyl-tRNA synthetase alpha subunit (COG0752; EC 6.1.1.14): FF090_RS16365 (WP_138857741.1, 318 aa)
  tRNA(Gly) + glycine + ATP = glycyl-tRNA(Gly) + AMP + diphosphate
- HisS, Histidyl-tRNA synthetase (COG0124; EC 6.1.1.21): FF090_RS13590 (WP_138857231.1, 439 aa)
  tRNA(His) + L-histidine + ATP = L-histidyl-tRNA(His) + AMP + diphosphate + H(+)
- IleS, Isoleucyl-tRNA synthetase (COG0060; EC 6.1.1.5): FF090_RS08495 (WP_138856311.1, 952 aa)
  tRNA(Ile) + L-isoleucine + ATP = L-isoleucyl-tRNA(Ile) + AMP + diphosphate
- LeuS, Leucyl-tRNA synthetase (COG0495; EC 6.1.1.4): FF090_RS17155 (WP_138857885.1, 882 aa)
  tRNA(Leu) + L-leucine + ATP = L-leucyl-tRNA(Leu) + AMP + diphosphate
- LysU, Lysyl-tRNA synthetase (class II) (COG1190; EC 6.1.1.6): FF090_RS05780 (WP_138855827.1, 500 aa)
  tRNA(Lys) + L-lysine + ATP = L-lysyl-tRNA(Lys) + AMP + diphosphate
- MetG, Methionyl-tRNA synthetase (COG0143; EC 6.1.1.10): FF090_RS07825 (WP_138856191.1, 686 aa)
  tRNA(Met) + L-methionine + ATP = L-methionyl-tRNA(Met) + AMP + diphosphate
- PheS, Phenylalanyl-tRNA synthetase alpha subunit (COG0016; EC 6.1.1.20): FF090_RS13745 (WP_138857259.1, 344 aa)
  tRNA(Phe) + L-phenylalanine + ATP = L-phenylalanyl-tRNA(Phe) + AMP + diphosphate + H(+)
- PheT, Phenylalanyl-tRNA synthetase beta subunit (COG0072; EC 6.1.1.20): FF090_RS13740 (WP_138857258.1, 797 aa)
  tRNA(Phe) + L-phenylalanine + ATP = L-phenylalanyl-tRNA(Phe) + AMP + diphosphate + H(+)
- ProS, Prolyl-tRNA synthetase (COG0442; EC 6.1.1.15): FF090_RS15610 (WP_138857601.1, 580 aa)
  tRNA(Pro) + L-proline + ATP = L-prolyl-tRNA(Pro) + AMP + diphosphate
- SerS, Seryl-tRNA synthetase (COG0172; EC 6.1.1.11): FF090_RS08300 (WP_138856275.1, 431 aa)
  (1) tRNA(Ser) + L-serine + ATP = L-seryl-tRNA(Ser) + AMP + diphosphate + H(+). (2) tRNA(Sec) + L-serine + ATP = L-seryl-tRNA(Sec) + AMP + diphosphate + H(+)
- TrpS, Tryptophanyl-tRNA synthetase (COG0180; EC 6.1.1.2): FF090_RS11090 (WP_138856786.1, 324 aa), FF090_RS18805 (WP_138858200.1, 431 aa)
  tRNA(Trp) + L-tryptophan + ATP = L-tryptophyl-tRNA(Trp) + AMP + diphosphate + H(+)
- TyrS, Tyrosyl-tRNA synthetase (COG0162; EC 6.1.1.1): FF090_RS05030 (WP_138855686.1, 411 aa)
  tRNA(Tyr) + L-tyrosine + ATP = L-tyrosyl-tRNA(Tyr) + AMP + diphosphate + H(+)
- ThrS, Threonyl-tRNA synthetase (COG0441; EC 6.1.1.3): FF090_RS13765 (WP_138857263.1, 635 aa)
  tRNA(Thr) + L-threonine + ATP = L-threonyl-tRNA(Thr) + AMP + diphosphate + H(+)
- ValS, Valyl-tRNA synthetase (COG0525; EC 6.1.1.9): FF090_RS10935 (WP_138856759.1, 941 aa)
  tRNA(Val) + L-valine + ATP = L-valyl-tRNA(Val) + AMP + diphosphate
Not found in this genome: AsnS (COG0017), GRS1 (COG0423), LysS (COG1384), SepRS (COG2024)

Pathway or system: Aminoacyl-tRNA synthetases.
